XMP biosynthesis via salvage pathway in Ureibacillus chungkukjangi

Class: Purine metabolism. Proteins placed by automatic annotation (unreviewed entries).

Sub-pathway: XMP from xanthine
Step 1 of 1: xanthine phosphoribosyltransferase (EC 2.4.2.22). Genes: xpt (BJ095_11057, A0A318TNZ4)
  XMP + diphosphate = xanthine + 5-phospho-alpha-D-ribose 1-diphosphate [RHEA:10800]
